Spermidine biosynthesis in Chryseobacterium takakiae

Class: Amine and polyamine biosynthesis. Proteins placed by automatic annotation (unreviewed entries).

Sub-pathway: spermidine from putrescine
Step 1 of 1: spermidine synthase (EC 2.5.1.16). Genes: speE (SAMN05444408_103296, A0A1M4VUZ1)
  S-adenosyl 3-(methylsulfanyl)propylamine + putrescine = S-methyl-5'-thioadenosine + spermidine + H(+) [RHEA:12721]
